Organism: Megasphaera cerevisiae DSM 20462. Proteins placed by automatic annotation (unreviewed entries).

Sub-pathway: IMP from hypoxanthine
Step 1 of 1: hypoxanthine phosphoribosyltransferase (EC 2.4.2.8). Genes: AB840_11125 (A0A0J6WVN8)
  IMP + diphosphate = hypoxanthine + 5-phospho-alpha-D-ribose 1-diphosphate [RHEA:17973]
  GMP + diphosphate = guanine + 5-phospho-alpha-D-ribose 1-diphosphate [RHEA:25424]

Pathway: IMP biosynthesis via salvage pathway (purine metabolism) in Megasphaera cerevisiae DSM 20462.
